Coenzyme metabolism > phylloquinone biosynthesis > salvage phytyl-diphosphate biosynthesis
Ananas comosus, MapMan bin assignment (PLAZA 5.0)

Identifier: 7.14.1
Parent bin: Coenzyme metabolism > phylloquinone biosynthesis
Child terms with annotated genes: Coenzyme metabolism > phylloquinone biosynthesis > salvage phytyl-diphosphate biosynthesis > phytyl-phosphate kinase (VTE6) (1)

Coenzyme metabolism > phylloquinone biosynthesis > salvage phytyl-diphosphate biosynthesis > phytyl-phosphate kinase (VTE6) (1):
- Aco005596
